Valine, leucine and isoleucine degradation - Paracoccus homiensis
KEGG pathway phoi00280
Organism: Paracoccus homiensis (Prokaryotes > Bacteria > Alphaproteobacteria > Paracoccus)
Genes are placed on KEGG's reference pathway by orthology. The organism may not use every step.
Only part of this genome's gene assignments is listed here.
Class: Metabolism > Amino acid metabolism

Reactions:
  Enzyme N6-(dihydrolipoyl)lysine => Enzyme N6-(lipoyl)lysine. Enzyme N6-(dihydrolipoyl)lysine + NAD+ <=> Enzyme N6-(lipoyl)lysine + NADH + H+ (R07618, EC 1.8.1.4). Catalysed by dihydrolipoyl dehydrogenase: lpdA (ACLISE_07400), lpdA (ACLISE_08525).
  (R)-Methylmalonyl-CoA <=> Succinyl-CoA (R00833, EC 5.4.99.2). Catalysed by methylmalonyl-CoA mutase: scpA (ACLISE_05535).
  2-Methylbut-2-enoyl-CoA => (2S,3S)-3-Hydroxy-2-methylbutanoyl-CoA. (2S,3S)-3-Hydroxy-2-methylbutanoyl-CoA <=> 2-Methylbut-2-enoyl-CoA + H2O (R04204, EC 4.2.1.17). Catalysed by 3-hydroxyacyl-CoA dehydrogenase / enoyl-CoA hydratase / 3-hydroxybutyryl-CoA epimerase: ACLISE_08970.
  (2S,3S)-3-Hydroxy-2-methylbutanoyl-CoA <=> 2-Methylacetoacetyl-CoA. (2S,3S)-3-Hydroxy-2-methylbutanoyl-CoA + NAD+ <=> 2-Methylacetoacetyl-CoA + NADH + H+ (R04203, EC 1.1.1.35). Catalysed by 3-hydroxyacyl-CoA dehydrogenase / enoyl-CoA hydratase / 3-hydroxybutyryl-CoA epimerase: ACLISE_08970.
  2-Methylprop-2-enoyl-CoA => (S)-3-Hydroxyisobutyryl-CoA. 2-Methylprop-2-enoyl-CoA + H2O <=> (S)-3-Hydroxyisobutyryl-CoA (R04224, EC 4.2.1.17). Catalysed by 3-hydroxyacyl-CoA dehydrogenase / enoyl-CoA hydratase / 3-hydroxybutyryl-CoA epimerase: ACLISE_08970.
  (S)-3-Hydroxyisobutyrate <=> (S)-Methylmalonate semialdehyde. (S)-3-Hydroxyisobutyrate + NAD+ <=> (S)-Methylmalonate semialdehyde + NADH + H+ (R05066, EC 1.1.1.31). Catalysed by 3-hydroxyisobutyrate dehydrogenase: mmsB (ACLISE_09130).
  3-Methylcrotonyl-CoA <=> 3-Hydroxyisovaleryl-CoA. 3-Hydroxyisovaleryl-CoA <=> 3-Methylcrotonyl-CoA + H2O (R04137, EC 4.2.1.17). Catalysed by 3-hydroxyacyl-CoA dehydrogenase / enoyl-CoA hydratase / 3-hydroxybutyryl-CoA epimerase: ACLISE_08970.
